Pathway: Sphingolipid metabolism - Blautia massiliensis
KEGG pathway bmas00600
Organism: Blautia massiliensis (Prokaryotes > Bacteria > Clostridia > Blautia)
Derived from the reference map by orthology, which does not show that the pathway is active here.
Class: Metabolism > Lipid metabolism

## Reactions
- Digalactosylceramide => Galactosylceramide. Digalactosylceramide + H2O <=> Galactosylceramide + D-Galactose (R04019, EC 3.2.1.22). Catalysed by alpha-galactosidase: LK422_14010; alpha-galactosidase: LK422_03245, LK422_05485, LK422_14020.
- Lactosylceramide => Glucosylceramide. Lactosylceramide + H2O <=> Glucosylceramide + D-Galactose (R03355, EC 3.2.1.23). Catalysed by beta-galactosidase: LK422_12385, LK422_14320.
- Gangliotriaosylceramide-II3 sulfate => Lactosylceramide sulfate. Gangliotriaosylceramide-II3 sulfate + H2O <=> Lactosylceramide sulfate + N-Acetyl-D-galactosamine (R12963, EC 3.2.1.52). Catalysed by hexosaminidase: LK422_08435.
- Globoside => alpha-D-Galactosyl-(1->4)-beta-D-galactosyl-(1->4)-beta-D-glucosyl-(1<->1)-ceramide. alpha-D-Galactosyl-(1->4)-beta-D-galactosyl-(1->4)-beta-D-glucosyl-(1<->1)-ceramide + N-Acetyl-D-galactosamine <=> Globoside + H2O (R04184, EC 3.2.1.52). Catalysed by hexosaminidase: LK422_08435.
- alpha-D-Galactosyl-(1->4)-beta-D-galactosyl-(1->4)-beta-D-glucosyl-(1<->1)-ceramide => Lactosylceramide. alpha-D-Galactosyl-(1->4)-beta-D-galactosyl-(1->4)-beta-D-glucosyl-(1<->1)-ceramide + H2O <=> D-Galactose + Lactosylceramide (R03618, EC 3.2.1.22). Catalysed by alpha-galactosidase: LK422_14010; alpha-galactosidase: LK422_03245, LK422_05485, LK422_14020.
- N-Acetyl-D-galactosaminyl-(N-acetylneuraminyl)-D-galactosyl-D-glucosylceramide => GM3. N-Acetyl-D-galactosaminyl-(N-acetylneuraminyl)-D-galactosyl-D-glucosylceramide + H2O <=> GM3 + N-Acetyl-D-galactosamine (R04586, EC 3.2.1.52). Catalysed by hexosaminidase: LK422_08435.
- GA2 => Lactosylceramide. GA2 + H2O <=> Lactosylceramide + N-Acetyl-D-galactosamine (R03492, EC 3.2.1.52). Catalysed by hexosaminidase: LK422_08435.
